Organism: Panicum hallii
Source: MapMan bin assignment (PLAZA 5.0)

Genes assigned to this bin (2):
- Pahal.3G502100
- Pahal.9G150000

MapMan bin: Chromatin organisation > DNA methylation > cytosine methylation reader activities > methylation reader (MBD10-11)
Identifier: 12.5.4.3
Parent bin: Chromatin organisation > DNA methylation > cytosine methylation reader activities
